One subsystem of phaeogem Chordaria linearis, a genome-scale metabolic model of Chordaria linearis: 3 reactions and 5 genes.

reaction | equation | compartment | EC | gene rule | PMID
Trimethylaminoacetate:L-homosysteine S-methyltransferase | L-homocysteine + glycine betaine → L-methionine + N,N-dimethylglycine | cytosol | - | C_linearis_contig69_14266_1 | -
5,10-Methylenetetrahydrofolate:glycine hydroxymethyltransferase | L-serine + a tetrahydrofolate ⇌ glycine + a 5,10-methylenetetrahydrofolate + H2O | cytosol | - | (C_linearis_contig53_12327_1) or (C_linearis_contig1_303_1) or (C_linearis_contig20_5085_1) or (C_linearis_contig1_303_1 and C_linearis_contig20_5085_1) | -
RXN-22741 | sarcosine + a tetrahydrofolate + an oxidized electron-transfer flavoprotein + H+ → glycine + a 5,10-methylenetetrahydrofolate + a reduced electron-transfer flavoprotein | cytosol | - | C_linearis_contig53_12183_1 | -

Genes: C_linearis_contig69_14266_1, C_linearis_contig53_12327_1, C_linearis_contig1_303_1, C_linearis_contig20_5085_1, C_linearis_contig53_12183_1

Subsystem: glycine betaine degradation II (mammalian)